Cell wall organisation > lignin > monolignol conjugation and polymerization > lignin peroxidase
Ananas comosus, MapMan bin assignment (PLAZA 5.0)

Identifier: 21.6.2.3
Parent bin: Cell wall organisation > lignin > monolignol conjugation and polymerization

Genes assigned to this bin (4):
Aco020332, Aco021127, LOC109716510, LOC109717019
